Phosphatidylcholine biosynthesis in Coniella lustricola

Class: Phospholipid metabolism. Proteins placed by automatic annotation (unreviewed entries).

Member: phosphatidylethanolamine N-methyltransferase (EC 2.1.1.17). Genes: BD289DRAFT_360753 (A0A2T3AJJ7)
  a 1,2-diacyl-sn-glycero-3-phosphoethanolamine + S-adenosyl-L-methionine = a 1,2-diacyl-sn-glycero-3-phospho-N-methylethanolamine + S-adenosyl-L-homocysteine + H(+) [RHEA:11164]
Member: phosphatidyl-N-methylethanolamine N-methyltransferase (EC 2.1.1.71). Genes: BD289DRAFT_439592 (A0A2T3A1D1)
  a 1,2-diacyl-sn-glycero-3-phospho-N-methylethanolamine + S-adenosyl-L-methionine = a 1,2-diacyl-sn-glycero-3-phospho-N,N-dimethylethanolamine + S-adenosyl-L-homocysteine + H(+) [RHEA:32735]
  a 1,2-diacyl-sn-glycero-3-phospho-N,N-dimethylethanolamine + S-adenosyl-L-methionine = a 1,2-diacyl-sn-glycero-3-phosphocholine + S-adenosyl-L-homocysteine + H(+) [RHEA:32739]
